ABC transporters - Dermatobacter hominis
KEGG pathway dhi02010
Organism: Dermatobacter hominis (Prokaryotes > Bacteria > Actinomycetota > Dermatobacter)
Genes are placed on KEGG's reference pathway by orthology. The organism may not use every step.
Only part of this genome's gene assignments is listed here.
Class: Environmental Information Processing > Membrane transport

The ATP-binding cassette (ABC) transporters form one of the largest known protein families, and are widespread in bacteria, archaea, and eukaryotes. They couple ATP hydrolysis to active transport of a wide variety of substrates such as ions, sugars, lipids, sterols, peptides, proteins, and drugs. The structure of a prokaryotic ABC transporter usually consists of three components; typically two integral membrane proteins each having six transmembrane segments, two peripheral proteins that bind and hydrolyze ATP, and a periplasmic (or lipoprotein) substrate-binding protein. Many of the genes for the three components form operons as in fact observed in many bacterial and archaeal genomes. On the other hand, in a typical eukaryotic ABC transporter, the membrane spanning protein and the ATP-binding protein are fused, forming a multi-domain protein with the membrane-spanning domain (MSD) and the nucleotide-binding domain (NBD).

Interactions and regulation (reference wiring, genes placed by orthology)
Key: -> activation, -| inhibition, => induced expression, =| repressed expression, --- binding, -+- dissociation, ..> indirect effect, -/- lost interaction, ... state change.
Sulfate/Thiosulfate is linked to the complex of LH044_10425 [cysA] + LH044_10430 [cysW] + cysT (relation type not given)
Orthophosphate is linked to the complex of pstB/LH044_10345 [pstB] + pstA + pstC + pstS/LH044_10340 [pstS] (relation type not given)
L-Glutamine is linked to LH044_03075 [glnH] (relation type not given)
Lipopolysaccharide is linked to the complex of LH044_19900 [wzt] + LH044_19895 [wzm] (relation type not given)
Taurine is linked to the complex of LH044_13005 [tauC] + LH044_13010 [tauA] (relation type not given)
Alkanesulfonate is linked to the complex of LH044_13015 [ssuB]/LH044_18005 [ssuB] + LH044_18010 [ssuC] + LH044_18015 [ssuA] (relation type not given)
Spermidine/Putrescine is linked to the complex of LH044_09045 [potA] + LH044_09035 [potB] + LH044_09030 [potC] + LH044_09040 [potD] (relation type not given)
Thiamine is linked to the complex of LH044_01005 [thiP] + LH044_01000 [thiB] (relation type not given)
Fe3+ is linked to the complex of LH044_00860 [afuC]/LH044_07875 [afuC] + LH044_00865 [afuB] + LH044_00870 [afuA] (relation type not given)
Molybdate is linked to the complex of LH044_03200 [modC] + LH044_03205 [modB] + modA (relation type not given)
Heme is linked to the complex of LH044_07045 [ccmB] + ccsA (relation type not given)
Maltose/Maltodextrin is linked to ugpC (relation type not given)
Betaine/Choline/L-Proline is linked to the complex of LH044_17555 [opuA] + LH044_17560 [opuBD]/LH044_17565 [opuBD] + LH044_17570 [opuC] (relation type not given)
Galactose oligosaccharide/Cyclomaltodextrin/Maltodextrin is linked to ugpC (relation type not given)
L-Valine/L-Leucine/L-Isoleucine is linked to the complex of LH044_03650 [livF] group (LH044_03650 [livF], LH044_06650 [livF], LH044_10455 [livF], LH044_16160 [livF], LH044_17230 [livF], LH044_21665 [livF]) + LH044_06655 [livG] group (LH044_06655 [livG], LH044_10460 [livG], LH044_16155 [livG], LH044_17235 [livG], LH044_21670 [livG]) + LH044_16170 [livM]/LH044_21675 [livM] + LH044_16165 [livH]/LH044_21680 [livH] + LH044_03640 [livK] group (LH044_03640 [livK], LH044_08880 [livK], LH044_10470 [livK], LH044_16175 [livK]) (relation type not given)
Melibiose/Raffinose/Isomaltotriose is linked to ugpC (relation type not given)
Mannitol/D-Sorbitol is linked to ugpC (relation type not given)
Glycine/L-Alanine/L-Glutamine is linked to LH044_21660 [natB] (relation type not given)
Urea is linked to the complex of LH044_03270 [urtE] + urtD + urtC + urtB + urtA (relation type not given)
Sucrose/Maltose/alpha,alpha-Trehalose is linked to ugpC (relation type not given)
alpha,alpha-Trehalose/Maltose is linked to the complex of LH044_14655 [thuG] + LH044_14650 [thuF] + LH044_14645 [thuE] (relation type not given)
Cellobiose is linked to ugpC (relation type not given)
alpha-1,5-L-Arabinobiose/alpha-1,5-L-Arabinotriose/alpha-1,5-L-Arabinotetraose is linked to ugpC (relation type not given)
Chitobiose is linked to ugpC (relation type not given)
Coelichelin/Fe-enterobactin is linked to the complex of LH044_07495 [desE]/LH044_14930 [fagD] + LH044_07500 [fepD] + LH044_07510 [fepC] + LH044_07505 [fepG] (relation type not given)
D-Glucose/D-Mannose is linked to ugpC (relation type not given)
Adenosine/Inosine/Uridine is linked to the complex of LH044_06940 [bmpA] + LH044_06945 [nupC] + LH044_06955 [nupA] + LH044_06950 [nupB] (relation type not given)
D-Xylose is linked to the complex of LH044_00880 [xylG] + LH044_00885 [xylH] + LH044_00875 [xylF] (relation type not given)
Cobalt ion is linked to the complex of cbiQ + LH044_13620 [cbiM] + LH044_13630 [cbiO] (relation type not given)
Nickel is linked to the complex of cbiQ + LH044_13620 [cbiM] + LH044_13630 [cbiO] (relation type not given)
Biotin is linked to LH044_07735 [ecfT] (relation type not given)
sn-Glycerol 3-phosphate is linked to the complex of LH044_05690 [ugpE] + LH044_05685 [ugpA] + LH044_05695 [ugpB]/LH044_18220 [ugpB] (relation type not given)

Genes
LH044_06655: ABC transporter ATP-binding protein [K01995]
LH044_10460: ABC transporter ATP-binding protein [K01995]
LH044_16155: ABC transporter ATP-binding protein [K01995]
LH044_17235: ABC transporter ATP-binding protein [K01995]
LH044_21670: ABC transporter ATP-binding protein [K01995]
LH044_03650: ATP-binding cassette domain-containing protein [K01996]
LH044_06650: ABC transporter ATP-binding protein [K01996]
LH044_10455: ABC transporter ATP-binding protein [K01996]
LH044_16160: ABC transporter ATP-binding protein [K01996]
LH044_17230: ABC transporter ATP-binding protein [K01996]
LH044_21665: ABC transporter ATP-binding protein [K01996]
LH044_16165: branched-chain amino acid ABC transporter permease [K01997]
LH044_21680: hypothetical protein [K01997]
LH044_16170: branched-chain amino acid ABC transporter permease [K01998]
LH044_21675: branched-chain amino acid ABC transporter permease [K01998]
LH044_03640: ABC transporter substrate-binding protein [K01999]
LH044_08880: ABC transporter substrate-binding protein [K01999]
LH044_10470: ABC transporter substrate-binding protein [K01999]
LH044_16175: ABC transporter substrate-binding protein [K01999]
LH044_13630: energy-coupling factor ABC transporter ATP-binding protein [K02006]
LH044_13620: energy-coupling factor ABC transporter permease [K02007]
cbiQ (LH044_13625): cobalt ECF transporter T component CbiQ [K02008]
LH044_00860: ABC transporter ATP-binding protein [K02010; EC 7.2.2.7]
LH044_07875: ABC transporter ATP-binding protein [K02010; EC 7.2.2.7]
LH044_00865: iron ABC transporter permease [K02011]
LH044_00870: iron ABC transporter substrate-binding protein [K02012]
LH044_03200: ABC transporter ATP-binding protein [K02017; EC 7.3.2.5]
LH044_03205: ABC transporter permease [K02018]
modA (LH044_03210): molybdate ABC transporter substrate-binding protein [K02020]
pstB (LH044_10150): phosphate ABC transporter ATP-binding protein PstB [K02036; EC 7.3.2.1]
LH044_10345: phosphate ABC transporter ATP-binding protein [K02036; EC 7.3.2.1]
pstC (LH044_10160): phosphate ABC transporter permease subunit PstC [K02037]
pstC (LH044_10355): phosphate ABC transporter permease subunit PstC [K02037]
pstA (LH044_10155): phosphate ABC transporter permease PstA [K02038]
pstA (LH044_10350): phosphate ABC transporter permease PstA [K02038]
pstS (LH044_10165): phosphate ABC transporter substrate-binding protein PstS [K02040]
LH044_10340: substrate-binding domain-containing protein [K02040]
LH044_10425: sulfate ABC transporter ATP-binding protein [K02045; EC 7.3.2.3]
cysT (LH044_10435): sulfate ABC transporter permease subunit CysT [K02046]
LH044_10430: sulfate ABC transporter permease subunit [K02047]
LH044_01005: iron ABC transporter permease [K02063]
LH044_01000: thiamine ABC transporter substrate-binding protein [K02064]
LH044_07045: heme exporter protein CcmB [K02194]
ccsA (LH044_07040): cytochrome c biogenesis protein CcsA [K02195]
LH044_05695: extracellular solute-binding protein [K05813]
LH044_18220: extracellular solute-binding protein [K05813]
LH044_05685: sugar ABC transporter permease [K05814]
LH044_05690: carbohydrate ABC transporter permease [K05815]
LH044_17570: ABC transporter substrate-binding protein [K05845]
LH044_17560: ABC transporter permease [K05846]
LH044_17565: ABC transporter permease [K05846]
LH044_17555: ABC transporter ATP-binding protein [K05847; EC 7.6.2.9]
LH044_06940: BMP family ABC transporter substrate-binding protein [K07335]
LH044_19895: ABC transporter permease [K09690]
LH044_19900: ABC transporter ATP-binding protein [K09691; EC 7.5.2.14]
LH044_20145: ABC transporter permease [K09811]
ftsE (LH044_20140): cell division ATP-binding protein FtsE [K09812]
LH044_03075: transporter substrate-binding domain-containing protein [K10036]
ugpC (LH044_05680): sn-glycerol-3-phosphate ABC transporter ATP-binding protein UgpC [K10112; EC 7.5.2.-]
ugpC (LH044_14660): sn-glycerol-3-phosphate ABC transporter ATP-binding protein UgpC [K10112; EC 7.5.2.-]
LH044_14645: extracellular solute-binding protein [K10236]
LH044_14650: sugar ABC transporter permease [K10237]
LH044_14655: carbohydrate ABC transporter permease [K10238]
LH044_00875: substrate-binding domain-containing protein [K10543]
LH044_00885: hypothetical protein [K10544]
LH044_00880: ATP-binding cassette domain-containing protein [K10545; EC 7.5.2.10]
LH044_09040: spermidine/putrescine ABC transporter substrate-binding protein [K11069]
LH044_09030: ABC transporter permease [K11070]
LH044_09035: ABC transporter permease [K11071]
LH044_09045: ABC transporter ATP-binding protein [K11072; EC 7.6.2.11]
LH044_21660: ABC transporter substrate-binding protein [K11954]
urtA (LH044_03250): urea ABC transporter substrate-binding protein [K11959]
urtB (LH044_03255): urea ABC transporter permease subunit UrtB [K11960]
urtC (LH044_03260): urea ABC transporter permease subunit UrtC [K11961]
urtD (LH044_03265): urea ABC transporter ATP-binding protein UrtD [K11962]
LH044_03270: ATP-binding cassette domain-containing protein [K11963]
LH044_13010: ABC transporter substrate-binding protein [K15551]
LH044_13005: ABC transporter permease [K15552]
LH044_18015: ABC transporter substrate-binding protein [K15553]
LH044_18010: ABC transporter permease [K15554]
LH044_13015: ABC transporter ATP-binding protein [K15555; EC 7.6.2.14]
LH044_18005: ABC transporter ATP-binding protein [K15555; EC 7.6.2.14]
cydD (LH044_03305): thiol reductant ABC exporter subunit CydD [K16014]
LH044_07735: hypothetical protein [K16785]
LH044_12665: ABC transporter ATP-binding protein/permease [K18887]
LH044_12670: ABC transporter ATP-binding protein/permease [K18888]
LH044_10440: sulfate ABC transporter substrate-binding protein [K23163]
LH044_07500: iron ABC transporter permease [K23186]
LH044_07505: iron chelate uptake ABC transporter family permease subunit [K23187]
LH044_07510: ABC transporter ATP-binding protein [K23188; EC 7.2.2.17, 7.2.2.-]
LH044_06950: ABC transporter permease [K23535]
LH044_06945: ABC transporter permease [K23536]
LH044_06955: ABC transporter ATP-binding protein [K23537]
LH044_14930: ABC transporter substrate-binding protein [K25286]
LH044_07495: ABC transporter substrate-binding protein [K25287]
